One subsystem of AGORA2 Corynebacterium ammoniagenes DSM 20306, a genome-scale metabolic model of Corynebacterium ammoniagenes DSM 20306, version 2.01: 11 reactions and 11 genes.

reaction | equation | compartment | EC | gene rule | PMID
Myo-inositol-1-phosphate isomerase | 1D-myo-inositol 1-phosphate(2-) <-> D-Glucose 6-phosphate | cytosol | 5.5.1.4 | g.2775.peg.2166 | -
Myo-Inositol 1-Phosphatase | Water + 1D-myo-inositol 1-phosphate(2-) -> myo-inositol + hydrogenphosphate | cytosol | 3.1.3.25 | g.2775.peg.1419 | -
inositol 2 dehydrogenase | myo-inositol + Nicotinamide adenine dinucleotide -> 2-Inosose + proton + Nicotinamide adenine dinucleotide - reduced | cytosol | 1.1.1.18 | g.2775.peg.1625 or g.2775.peg.1627 or g.2775.peg.1989 or g.2775.peg.1459 | -
2-Inosose dehydratase | 2-Inosose -> D-2,3-Diketo 4-deoxy-epi-inositol + Water | cytosol | 4.2.1.44 | g.2775.peg.1246 | -
D-2,3-Diketo 4-deoxy-epi-inositol dehydratase | D-2,3-Diketo 4-deoxy-epi-inositol + Water -> 2-deoxy-5-keto-D-gluconic acid + proton | cytosol | 3.7.1 | g.2775.peg.1819 | -
5-deoxy-glucuronate isomerase (EC 5.3.1.-) | 5-Deoxy glucuronic acid <-> 2-deoxy-5-keto-D-gluconic acid | cytosol | 5.3.1.30 | g.2775.peg.1436 | -
2-Deoxy-5-Keto-D-gluconate kinase | ATP + 2-deoxy-5-keto-D-gluconic acid -> ADP + 6-phosphonato-5-dehydro-2-deoxy-D-gluconate(3-) + proton | cytosol | 2.7.1.92 | g.2775.peg.1436 and g.2775.peg.1702 | -
2-Deoxy-5-keto-D-gluconate 6-phosphate aldolase | 6-phosphonato-5-dehydro-2-deoxy-D-gluconate(3-) -> Dihydroxyacetone phosphate + 3-oxopropanoate | cytosol | 4.1.2.29 | g.2775.peg.1421 | -
D-2,3-Dikety 4-deoxy-epi-inisitol dehydratase | D-2,3-Diketo 4-deoxy-epi-inositol + Water -> 5-Deoxy glucuronic acid + proton | cytosol | 3.7.1.22 | g.2775.peg.1819 | -
Myo-Inositol 3-Phosphatase | Water + 1D-myo-inositol 3-phosphate(2-) -> myo-inositol + hydrogenphosphate | cytosol | 3.1.3.25 | g.2775.peg.1419 | -
Myo-Inositol 4-Phosphatase | Water + 1D-myo-inositol 4-phosphate(2-) -> myo-inositol + hydrogenphosphate | cytosol | 3.1.3.25 | g.2775.peg.1419 | -

Subsystem: Inositol phosphate metabolism